Flp/Tad pili in Melioribacter roseus P3M-2

Genome GCF_000279145.1 (Other_Bacteria); 1 of 12 orthologous groups present.

- TadD, Flp/Tad pilus assembly pilotin TadD, contains TPR repeats (COG5010): MROS_RS00250 (WP_014854730.1, 411 aa), MROS_RS04040 (WP_014855458.1, 378 aa), MROS_RS04610 (WP_041355849.1, 951 aa), MROS_RS11565 (WP_041356067.1, 1051 aa), MROS_RS14255 (WP_014857432.1, 199 aa), MROS_RS14590 (WP_014857499.1, 656 aa)
Not found in this genome: CpaA (COG4960), CpaB (COG3745), CpaC (COG4964), CpaE (COG4963), CpaF (COG4962), Flp (COG3847), RcpB (COG6008), TadB (COG4965), TadC (COG2064), TadE (COG4961), TadF (COG6007)
